Pathway: Nucleotide excision repair - Candidatus Bathyarchaeota archaeon BA2
KEGG pathway barb03420
Organism: Candidatus Bathyarchaeota archaeon BA2 (Prokaryotes > Archaea > Bathyarchaeota > unclassified Bathyarchaeota)
Derived from the reference map by orthology, which does not show that the pathway is active here.
Only part of this genome's gene assignments is listed here.
Class: Genetic Information Processing > Replication and repair

Genes:
  rpoH (AOA66_1727): DNA-directed RNA polymerases I, II, and III subunit RPABC1 [K03013]
  pcn (AOA66_0112): proliferating cell nuclear antigen [K04802]
  lig_1 (AOA66_0283): DNA ligase 1 [K10747; EC 6.5.1.1, 6.5.1.6, 6.5.1.7]
  lig_2 (AOA66_0941): DNA ligase 1 [K10747; EC 6.5.1.1, 6.5.1.6, 6.5.1.7]
